UDP-alpha-D-glucuronate biosynthesis in Leekyejoonella antrihumi

Class: Nucleotide-sugar biosynthesis. Proteins placed by automatic annotation (unreviewed entries).

Sub-pathway: UDP-alpha-D-glucuronate from UDP-alpha-D-glucose
Step 1 of 1: UDP-glucose 6-dehydrogenase (EC 1.1.1.22). Genes: FGL98_06910 (A0A563E4G9)
  UDP-alpha-D-glucose + 2 NAD(+) + H2O = UDP-alpha-D-glucuronate + 2 NADH + 3 H(+) [RHEA:23596]
